cyanide degradation

Organism: Zea mays P39
Source: MaizeGDB_E2P2_P39 E2P2 pathway table (computationally predicted pathway/genome database)

Steps:
1. L-cysteine + hydrogen cyanide => hydrogen sulfide + 3-cyano-L-alanine + H+ (EC 4.4.1.9; L-3-CYANOALANINE-SYNTHASE-RXN)
   enzyme: L-3-cyanoalanine synthase, encoded by Zm00040ab094950

Genes (1): Zm00040ab094950

Identifier: P401-PWY
Pathway class: Degradation/Utilization/Assimilation - Other
Linked pathways: 3-cyano-L-alanine -> cyanide detoxification I; hydrogen cyanide -> ethylene biosynthesis I (plants)
Evidence in the reference record: experimental
References: PMID 10889265, 16593463, 5784950

Summary (from the reference record of this pathway):
General background: Cyanide is a byproduct of the biosynthesis of the plant hormone ethylene. The oxidation of the immediate precursor of ethylene, i.e. 1-aminocyclopropane-1-carboxylic acid produces cyanide which is converted to β-cyanoalanine [PMID 16593463] which is channeled towards asparagine biosynthesis (see cyanide detoxification I). β-cyanoalanine has also been found to be an effective defense molecule against a variety of predators [PMID 5784950]. About the pathway: Because of the catalytic activity of β-cyanoalanine synthase cyanide does not accumulate in plants but is metabolized and directed towards the formation of L-asparagine. The enzyme catalyzing the formation of the non-protein amino acid beta-cyanoalanine from cysteine and cyanide, i.e. β-cyanoalanine synthase has been partially purified and characterized in spinach and <Arabidopsis thaliana [PMID 10889265].
